Organism: Aquilegia oxysepala
Source: MapMan bin assignment (PLAZA 5.0)

Genes assigned to this bin (1):
- Aqoxy1G01058

MapMan bin: Cell cycle organisation > cell cycle control > cyclin-dependent regulation > cyclin-dependent protein kinase complex > scaffolding component CKS
Identifier: 13.1.1.2.8
Parent bin: Cell cycle organisation > cell cycle control > cyclin-dependent regulation > cyclin-dependent protein kinase complex
